Organism: Bos taurus

Inferred computationally, by protein orthology, from the curated human pathway; names of forms and residue numbers follow that pathway's proteins.

Steps, following the curated links (steps without a link are placed after those that make their inputs):

Reaction 1: C2CD3 binds the mother centriole
Reaction: mother centriole + C2CD3 → mother centriole:C2CD3
Compartment: cytosol
Where:
  mother centriole = complex of TUBA4A, PAFAH1B1, SFI1, DYNC1H1, Ghost homologue of CEP290, CEP43, CKAP5, ACTR1A, PLK1, Ghost homologue of CNTRL, A0A3Q1LTC8, NDE1, IQCB1, YWHAG, CEP162, CEP41, CEP97, PPP2R1A, CEP78, PCNT, TUBG1, DYNLL1, CEP152, PLK4, CEP76, TUBA1A (LOC100141266), CCP110, CEP250, CEP63, A0A3Q1LT15, CSNK1D, PRKAR2B, NEK2, ALMS1, G3N3P2, CEP131, CDK1, CETN2, NEDD1, A0A3Q1LPA7, YWHAE, CEP135, CSNK1E, DCTN1-2, ODF2, TUBB, MAPRE1, LOC100297905, CENPJ (CPAP), CLASP1, TUBB4A, CEP70, SSNA1, KIF24, HAUS complex, CDK5RAP2, PRKACA, Ghost homologue of CEP192, SDCCAG8, PCM1, TUBB4B, DCTN2, HSP90AA1, DCTN3, Ghost homologue of DYNC1I2
  HAUS complex = complex of HAUS4, HAUS2, HAUS1, HAUS6, HAUS3, HAUS5, A0A3Q1MNB2, HAUS7
  mother centriole:C2CD3 = complex of mother centriole, C2CD3
References, PMID: 23789104, 24231678, 25313408, 25047611, 23348840, 23530209, 19940019, 23253480, 23769972, 24469809, 19004860
Followed by: step 2

Reaction 2: Centrosome:C2CD3 binds distal appendage proteins
Reaction: CEP89 + FBF1 + SCLT1 + CEP164 + mother centriole:C2CD3 + A0A3Q1MRT2 → Centrosome:C2CD3:distal appendage proteins
Compartment: cytosol
Where:
  Centrosome:C2CD3:distal appendage proteins = complex of CEP89, FBF1, SCLT1, CEP164, mother centriole:C2CD3, A0A3Q1MRT2
References, PMID: 23789104, 24231678, 24089205, 25047611, 23348840, 23530209, 23253480, 24469809, 20230748
Followed by: step 3

Reaction 3: The distal appendage proteins recruit TTBK2
Reaction: Centrosome:C2CD3:distal appendage proteins + TTBK2 → Centrosome:C2CD3:distal appendage proteins:TTBK2
Compartment: cytosol
Where:
  Centrosome:C2CD3:distal appendage proteins:TTBK2 = complex of Centrosome:C2CD3:distal appendage proteins, TTBK2
References, PMID: 18037885, 24982133, 23141531, 17719545, 21620453, 23141541, 18694559, 24469809, 21548880
Followed by: step 4

Reaction 4: MARK4 binds ODF2 in the centriole
Reaction: MARK4 + Centrosome:C2CD3:distal appendage proteins:TTBK2 → centrosome:C2CD2:distal appendage proteins:TTBK2:MARK4
Compartment: cytosol
Where:
  centrosome:C2CD2:distal appendage proteins:TTBK2:MARK4 = complex of MARK4, Centrosome:C2CD3:distal appendage proteins:TTBK2
References, PMID: 23747070, 23400999, 23141541, 24469809
Followed by: step 5

Reaction 5: CP110 and CEP97 dissociate from the centriole
Reaction: centrosome:C2CD2:distal appendage proteins:TTBK2:MARK4 → CEP97 + CCP110 + basal body
Compartment: cytosol
Where:
  basal body = complex of centrosome without CEP164, CCP110 or CEP97, CEP89, FBF1, MARK4, SCLT1, CEP164, C2CD3, A0A3Q1MRT2, TTBK2
  centrosome without CEP164, CCP110 or CEP97 = complex of TUBA4A, PAFAH1B1, SFI1, DYNC1H1, Ghost homologue of CEP290, CEP43, CKAP5, ACTR1A, PLK1, Ghost homologue of CNTRL, A0A3Q1LTC8, NDE1, IQCB1, YWHAG, CEP162, CEP41, PPP2R1A, CEP78, PCNT, TUBG1, DYNLL1, CEP152, PLK4, CEP76, TUBA1A (LOC100141266), CEP250, CEP63, A0A3Q1LT15, CSNK1D, PRKAR2B, NEK2, ALMS1, G3N3P2, CEP131, CDK1, CETN2, NEDD1, A0A3Q1LPA7, YWHAE, CEP135, CSNK1E, DCTN1-2, ODF2, TUBB, MAPRE1, LOC100297905, CENPJ (CPAP), CLASP1, TUBB4A, CEP70, SSNA1, KIF24, HAUS complex, CDK5RAP2, PRKACA, Ghost homologue of CEP192, SDCCAG8, PCM1, TUBB4B, DCTN2, HSP90AA1, DCTN3, Ghost homologue of DYNC1I2
References, PMID: 23747070, 24982133, 17719545, 21620453, 23400999, 24053599, 23141541, 18694559, 24469809
Followed by: step 6

Reaction 6: Recruitment of transition zone proteins
Reaction: Tectonic-like complex + basal body + NPHP complex → basal body:transition zone proteins
Compartment: cytosol
Activated by: SEPT2 (SEPTIN2)
Where:
  Tectonic-like complex = complex of E1BKI6, TCTN1, CC2D2A, TCTN3, TMEM67, TMEM216, B9D2, F6RVK1, E1BG73, AHI1
  NPHP complex = complex of NPHP4, NPHP1, RPGRIP1L
  basal body:transition zone proteins = complex of Tectonic-like complex, basal body, NPHP complex
References, PMID: 22653444, 16357211, 21422230, 21725307, 22179047, 21565611, 21792235, 20558667
Followed by: step 8

Reaction 7: RAB11A:GTP-containing Golgi vesicles recruit RAB3IP
Reaction: RAB3IP [cytosol] + RAB11A:GTP:Golgi derived vesicle [Golgi-associated vesicle membrane] → RAB3IP:RAB11A:GTP:Golgi-derived vesicle [Golgi-associated vesicle membrane]
Where:
  RAB11A:GTP:Golgi derived vesicle = complex of RAB11A:GTP, Golgi-derived vesicle
  RAB11A:GTP = complex of GTP, RAB11A
  RAB3IP:RAB11A:GTP:Golgi-derived vesicle = complex of RAB3IP, RAB11A:GTP:Golgi derived vesicle
References, PMID: 22433857, 22653444, 18801063, 21273506, 20308558, 19081074, 17574030
Followed by: step 8

Reaction 8: CEP164 recruits RAB3IP-carrying Golgi-derived vesicles to the basal body
Reaction: RAB3IP:RAB11A:GTP:Golgi-derived vesicle [Golgi-associated vesicle membrane] + basal body:transition zone proteins [cytosol] → basal body:transition zone proteins:RAB3IP:RAB11A:GTP:Golgi-derived vesicle [cytosol]
Where:
  basal body:transition zone proteins:RAB3IP:RAB11A:GTP:Golgi-derived vesicle = complex of RAB3IP:RAB11A:GTP:Golgi-derived vesicle, basal body:transition zone proteins
References, PMID: 17646400, 21273506, 20399632, 23253480, 17574030

Reaction 9: RAB3IP stimulates nucleotide exchange on RAB8A
Reaction: GTP + RAB8A:GDP → GDP + RAB8A:GTP
Compartment: cytosol
Catalysed by: basal body:transition zone proteins:RAB3IP:RAB11A:GTP:Golgi-derived vesicle, guanyl-nucleotide exchange factor activity (active unit: RAB3IP)
Where:
  RAB8A:GDP = complex of GDP, RAB8A
  RAB8A:GTP = complex of GTP, RAB8A
References, PMID: 22653444, 17646400, 17574030

Members (93): A0A3Q1LPA7, A0A3Q1LT15, A0A3Q1LTC8, A0A3Q1MNB2, A0A3Q1MRT2, ACTR1A, AHI1, ALMS1, B9D2, C2CD3, CC2D2A, CCP110, CDK1, CDK5RAP2, CEP131, CEP135, CEP152, CEP162, CEP164, CEP250, CEP41, CEP43, CEP63, CEP70, CEP76, CEP78, CEP89, CEP97, CETN2, CKAP5, CLASP1, CPAP, CSNK1D, CSNK1E, DCTN1, DCTN2, DCTN3, DYNC1H1, DYNLL1, E1BG73, E1BKI6, F6RVK1, FBF1, G3N3P2, HAUS1, HAUS2, HAUS3, HAUS4, HAUS5, HAUS6, HAUS7, HSP90AA1, IQCB1, KIF24, LOC100141266, LOC100297905, MAPRE1, MARK4, NDE1, NEDD1, NEK2, NPHP1, NPHP4, ODF2, PAFAH1B1, PCM1, PCNT, PLK1, PLK4, PPP2R1A, PRKACA, PRKAR2B, RAB11A, RAB3IP, RAB8A, RPGRIP1L, SCLT1, SDCCAG8, SEPTIN2, SFI1, SSNA1, TCTN1, TCTN3, TMEM216, TMEM67, TTBK2, TUBA4A, TUBB, TUBB4A, TUBB4B, TUBG1, YWHAE, YWHAG

Pathway: Anchoring of the basal body to the plasma membrane
Reactome R-BTA-5620912; GO: obsolete ciliary basal body-plasma membrane docking (GO:0097711)

Parent pathway: Assembly of the 9+0 primary cilium

References, PMID: 19575670, 23747070, 5661997, 23348840, 25047614, 11676918, 23351793, 24469809, 13978319, 22653444, 21816947, 21427764, 21725307, 21422230, 23530209, 21680046, 20819941